Organism: Ananas comosus
Source: MapMan bin assignment (PLAZA 5.0)

Subunit 1 (1):
Aco015559

Subunit 2 (1):
Aco009438

MapMan bin: RNA biosynthesis > DNA-dependent RNA polymerase (Pol) complexes > Pol IV catalytic components
Identifier: 15.1.4
Parent bin: RNA biosynthesis > DNA-dependent RNA polymerase (Pol) complexes
Child terms with annotated genes: RNA biosynthesis > DNA-dependent RNA polymerase (Pol) complexes > Pol IV catalytic components > subunit 1 (1); RNA biosynthesis > DNA-dependent RNA polymerase (Pol) complexes > Pol IV catalytic components > subunit 2 (1)
